sucrose degradation V (sucrose alpha-glucosidase) in Paragemmobacter aquarius
Subsystem of Gemmobacter-aquarius (paromita98/RECONSTRUCTION-OF-GENOME-SCALE-METABOLIC-MODEL), a genome-scale metabolic model of Paragemmobacter aquarius. It holds 11 reactions and 4 genes.

- H2O + Sucrose → D-Glucose + D-Fructose in the cytosol. sucrose glucohydrolase (EC 3.2.1.20), encoded by NZ_CP028918_1_1682275_1683900 or NZ_CP028918_1_208434_210008 or NZ_CP028918_1_3421865_3420162. KEGG R00801, R06087; MetaNetX MNXR104638.
- ATP + D-Fructose → H+ + ADP + D-fructose-1-phosphate in the cytosol. ATP:D-fructose 1-phosphotransferase (EC 2.7.1.3), no gene assigned. KEGG R00866; MetaNetX MNXR100936.
- D-fructose-1-phosphate ⇌ Glycerone-phosphate + D-Glyceraldehyde in the cytosol. D-Fructose 1-phosphate D-glyceraldehyde-3-phosphate-lyase (EC 4.1.2.13, 4.1.2.7), no gene assigned. KEGG R02568; MetaNetX MNXR99460.
- Glyceraldehyde3-phosphate ⇌ Glycerone-phosphate in the cytosol. D-glyceraldehyde-3-phosphate aldose-ketose-isomerase (EC 5.3.1.1), encoded by NZ_CP028918_1_1988182_1988919. KEGG R01015; MetaNetX MNXR104918.
- D-fructose-1,6-bisphosphate ⇌ Glycerone-phosphate + Glyceraldehyde3-phosphate in the cytosol. D-fructose-1,6-bisphosphate D-glyceraldehyde-3-phosphate-lyase (glycerone-phosphate-forming) (EC 4.1.2.13, 4.1.2.7), no gene assigned. KEGG R01068; MetaNetX MNXR99459.
- Sedoheptulose 1,7-bisphosphate ⇌ Glycerone-phosphate + D-Erythrose4-phosphate in the cytosol. Sedoheptulose 1,7-bisphosphate D-glyceraldehyde-3-phosphate-lyase (EC 4.1.2.13, 4.1.2.7), no gene assigned. KEGG R01829; MetaNetX MNXR99461.
- 1,6-di-O-phosphonato-beta-D-fructofuranose ⇌ Glycerone-phosphate + Glyceraldehyde3-phosphate in the cytosol. beta-D-fructose-1,6-bisphosphate D-glyceraldehyde-3-phosphate-lyase (glycerone-phosphate-forming) (EC 4.1.2.13, 4.1.2.7), no gene assigned.
- ATP + D-Glyceraldehyde → H+ + ADP + Glyceraldehyde3-phosphate in the cytosol. ATP:D-glyceraldehyde 3-phosphotransferase (EC 2.7.1.28), no gene assigned. KEGG R01059; MetaNetX MNXR104940.
- ATP + Volemulose → ADP + Sedoheptulose 1-phosphate in the cytosol. ATP:sedoheptulose 1-phosphotransferase (EC 2.7.1.3), no gene assigned. KEGG R03819; MetaNetX MNXR108451.
- H2O + Sucrose → ALPHA-D-GLUCOSE + FRUCTOSE in the cytosol. sucrose alpha-glucohydrolase (EC 3.2.1.26, 3.2.1.48), encoded by NZ_CP028918_1_3421865_3420162.
- ATP + beta-D-Sedoheptulose → ADP + Sedoheptulose 1-phosphate in the cytosol. ATP:sedoheptulose 1-phosphotransferase (EC 2.7.1.3), no gene assigned.

Genes: NZ_CP028918_1_1682275_1683900, NZ_CP028918_1_208434_210008, NZ_CP028918_1_3421865_3420162, NZ_CP028918_1_1988182_1988919